Organism: Chlamydomonas reinhardtii. PlantSEED functional roles with their genes and reactions; genes were assigned by protein similarity to curated Arabidopsis enzymes.

Mitochondrial pyruvate carrier (TC 2.A.105)
  genes: Cre02.g113100.t1.2
  Pyruvate [outside] + H+ [outside] <=> Pyruvate [inside] + H+ [inside]

PlantSEED subsystem: Carboxylate transport.
Class: Central Carbon; Transport